Organism: Rhodomicrobium vannielii ATCC 17100, genome GCF_000166055.1 (Alphaproteobacteria); 9 of 21 orthologous groups of one pathway present.

- TufA, Translation elongation factor EF-Tu, a GTPase (COG0050): RVAN_RS14960 (WP_013420551.1, 396 aa)
- PrfA, Protein chain release factor RF1 (COG0216): RVAN_RS13750 (WP_013420317.1, 361 aa)
- Efp, Translation elongation factor P (EF-P)/translation initiation factor 5A (eIF-5A) (COG0231): RVAN_RS16945 (WP_013420923.1, 187 aa)
- Tsf, Translation elongation factor EF-Ts (COG0264): RVAN_RS10025 (WP_013419617.1, 309 aa)
- InfC, Translation initiation factor IF-3 (COG0290): RVAN_RS02630 (WP_013418214.1, 173 aa)
- InfA, Translation initiation factor IF-1 (COG0361): RVAN_RS01395 (WP_013417974.1, 72 aa)
- FusA, Translation elongation factor EF-G, a GTPase (COG0480): RVAN_RS12070 (WP_013420001.1, 680 aa), RVAN_RS14955 (WP_013420550.1, 691 aa)
- InfB, Translation initiation factor IF-2, a GTPase (COG0532): RVAN_RS16050 (WP_013420755.1, 972 aa)
- PrfB, Protein chain release factor PrfB (COG1186): RVAN_RS08550 (WP_013419344.1, 140 aa), RVAN_RS15405 (WP_013420637.1, 376 aa)
Not found in this genome: SUI1 (COG0023), Pth (COG0193), SUI2 (COG1093), GCD2 (COG1184), eRF1 (COG1503), GCD7 (COG1601), TIF6 (COG1976), EFB1 (COG2092), SelB (COG3276), PrfC (COG4108), TEF1 (COG5256), GCD11 (COG5257)

Pathway or system: Translation factors.
